Methylglyoxal degradation in Marinomonas alcarazii

Class: Secondary metabolite metabolism. Proteins placed by automatic annotation (unreviewed entries).

Sub-pathway: (R)-lactate from methylglyoxal
Step 2 of 2: hydroxyacylglutathione hydrolase (EC 3.1.2.6). Genes: gloB (DFP75_102362, A0A318V342)
  an S-(2-hydroxyacyl)glutathione + H2O = a 2-hydroxy carboxylate + glutathione + H(+) [RHEA:21864]

Not placed at a step:
Other members. Genes: DFP75_102134 (A0A318V387)
